Butanoate metabolism in Picrophilus torridus (strain ATCC 700027 / DSM 9790 / JCM 10055 / NBRC 100828)
Subsystem of Path2Models BMID000000141080, a genome-scale metabolic model of Picrophilus torridus (strain ATCC 700027 / DSM 9790 / JCM 10055 / NBRC 100828). It holds 18 reactions and 23 genes.
The model assigns no subsystems; reactions are grouped by the KEGG pathway of their KEGG reaction, so a group may be only a fragment of its pathway. Arrows are two-way because the pipeline did not curate directions.

1. Butanoyl-CoA:oxygen 2-oxidoreductase, EC 1.3.3.6, 1.3.8.1, 1.3.8.7, 1.3.99.-, 1.3.99.2, 1.3.99.3
   H(+) + crotonoyl-CoA(4-) + FADH2 ⇌ H(+) + butanoyl-CoA + FAD  (intracellular)
   Genes: PTO0830 or PTO1024

2. Butanoyl-CoA:(acceptor) 2,3-oxidoreductase, EC 1.3.1.44, 1.3.8.1, 1.3.99.2
   H(+) + NADH(2-) + crotonoyl-CoA(4-) ⇌ butanoyl-CoA + NAD(+)  (intracellular)
   Genes: PTO0830 or PTO1024

3. Succinate-semialdehyde:NAD+ oxidoreductase, EC 1.2.1.16, 1.2.1.24
   2 H(+) + NADH(2-) + succinate(2-) ⇌ 4-oxobutanoate + H2O + NAD(+)  (intracellular)
   Genes: PTO0332

4. R03544, EC 1.1.1.-
   H(+) + NADH(2-) + butanal ⇌ butan-1-ol + NAD(+)  (intracellular)
   Genes: PTO0728 or PTO1159

5. R03545, EC 1.1.1.-
   H(+) + butanal + NADPH ⇌ butan-1-ol + NADP(+)  (intracellular)
   Genes: PTO0728 or PTO1159

6. Succinate-semialdehyde:NADP+ oxidoreductase, EC 1.2.1.16, 1.2.1.79
   2 H(+) + succinate(2-) + NADPH ⇌ 4-oxobutanoate + H2O + NADP(+)  (intracellular)
   Genes: PTO0332

7. (S)-3-Hydroxybutanoyl-CoA:NADP+ oxidoreductase, EC 1.1.1.157, 1.1.1.35
   H(+) + acetoacetyl-CoA(4-) + NADPH ⇌ (S)-3-hydroxybutanoyl-CoA(4-) + NADP(+)  (intracellular)
   Genes: PTO1504 or PTO1021

8. (S)-3-Hydroxybutanoyl-CoA:NAD+ oxidoreductase, EC 1.1.1.157, 1.1.1.211, 1.1.1.35
   H(+) + NADH(2-) + acetoacetyl-CoA(4-) ⇌ (S)-3-hydroxybutanoyl-CoA(4-) + NAD(+)  (intracellular)
   Genes: PTO1504 or PTO1021

9. (S)-3-Hydroxybutanoyl-CoA hydro-lyase, EC 4.2.1.-, 4.2.1.116, 4.2.1.17, 4.2.1.55
   H2O + crotonoyl-CoA(4-) ⇌ (S)-3-hydroxybutanoyl-CoA(4-)  (intracellular)
   Genes: PTO1021

10. 4-aminobutanoate:2-oxoglutarate aminotransferase, EC 2.6.1.19
   4-oxobutanoate + L-glutamate ⇌ 4-aminobutanoate + 2-oxoglutarate  (intracellular)
   Genes: PTO0791

11. 4-aminobutyrate transaminase (pyruvate dependent), EC 2.6.1.-, 2.6.1.96
   4-oxobutanoate + L-alanine zwitterion ⇌ 4-aminobutanoate + pyruvate  (intracellular)
   Genes: PTO0791

12. pyruvate:pyruvate acetaldehydetransferase (decarboxylating), EC 2.2.1.6, 4.1.3.18
   H(+) + 2 pyruvate ⇌ CO(2) + 2-acetyllactate  (intracellular)
   Genes: PTO1075

13. pyruvate:ferredoxin 2-oxidoreductase (CoA-acetylating), EC 1.2.7.-, 1.2.7.1
   H(+) + CO(2) + reduced ferredoxin + acetyl-CoA(4-) ⇌ CoA + oxidized ferredoxin + pyruvate  (intracellular)
   Genes: PTO0546 or PTO0547 or PTO0548 or PTO0549 or PTO0887

14. Acetyl-CoA:formate C-acetyltransferase, EC 1.97.1.4, 2.3.1.54
   CoA + pyruvate ⇌ acetyl-CoA(4-) + formate  (intracellular)
   Genes: PTO0546 or PTO0547 or PTO0548 or PTO0549 or PTO0887

15. Acetyl-CoA:acetyl-CoA C-acetyltransferase, EC 2.3.1.16, 2.3.1.9
   CoA + acetoacetyl-CoA(4-) ⇌ 2 acetyl-CoA(4-)  (intracellular)
   Genes: PTO0383 or PTO1023 or PTO1188 or PTO1505

16. acetyl-CoA:acetoacetyl-CoA C-acetyltransferase (thioester-hydrolysing, carboxymethyl-forming), EC 2.3.3.10, 4.1.3.5
   H(+) + CoA + (3S)-3-hydroxy-3-methylglutaryl-CoA(5-) ⇌ acetoacetyl-CoA(4-) + H2O + acetyl-CoA(4-)  (intracellular)
   Genes: PTO0384

17. Acetoacetate:CoA ligase (AMP-forming), EC 6.2.1.16
   diphosphate(3-) + acetoacetyl-CoA(4-) + AMP ⇌ CoA + acetoacetate + ATP  (intracellular)
   Genes: PTO1175

18. Succinate:ubiquinone oxidoreductase, EC 1.3.5.1
   succinate(2-) + Ubiquinone ⇌ Ubiquinol + fumarate(2-)  (intracellular)
   Genes: PTO0995 or PTO0996 or PTO0997